Glycolysis / Gluconeogenesis - Thunnus thynnus (Atlantic bluefin tuna)
KEGG pathway tty00010
Organism: Thunnus thynnus (Atlantic bluefin tuna) (Eukaryotes > Animals > Fishes > other Teleostei)
Projected from a reference pathway through KEGG orthologs, so not all of it need apply to this organism.
Class: Metabolism > Carbohydrate metabolism

[Glycolysis (Embden-Meyerhof pathway), glucose => pyruvate (module M00001, complete in this genome)]
1. alpha-D-Glucose => alpha-D-Glucose 6-phosphate. ATP + alpha-D-Glucose <=> ADP + alpha-D-Glucose 6-phosphate (R01786, EC 2.7.1.1, 2.7.1.2). Catalysed by hexokinase: 137180198, hkdc1 (137184200), 137184214, hk2 (137192288), 137196092; glucokinase: gck (137200112). Alternatively: alpha-D-Glucose + ADP <=> alpha-D-Glucose 6-phosphate + AMP (R09085, EC 2.7.1.147). Catalysed by ADP-dependent glucokinase: adpgk (137183401), adpgk2 (137184522).
2. alpha-D-Glucose 6-phosphate <=> D-Fructose 6-phosphate (R13199, EC 5.3.1.9). Catalysed by glucose-6-phosphate isomerase: gpia (137183596), gpib (137186364).
3. D-Fructose 6-phosphate => D-Fructose 1,6-bisphosphate. ATP + D-Fructose 6-phosphate <=> ADP + D-Fructose 1,6-bisphosphate (R00756, EC 2.7.1.11). Catalysed by 6-phosphofructokinase 1: pfkpa (137173746), pfkmb (137181667), pfkma (137184432), pfkla (137192579), pfkpb (137194608).
4. D-Fructose 1,6-bisphosphate <=> Glycerone phosphate + D-Glyceraldehyde 3-phosphate (R01068, EC 4.1.2.13). Catalysed by fructose-bisphosphate aldolase, class I: aldoab (137171544), aldoca (137186756), aldob (137189350), aldocb (137195610), 137201187.
5. Glycerone phosphate <=> D-Glyceraldehyde 3-phosphate. D-Glyceraldehyde 3-phosphate <=> Glycerone phosphate (R01015, EC 5.3.1.1). Catalysed by triosephosphate isomerase (TIM): tpi1b (137191221), tpi1a (137198318).
6. D-Glyceraldehyde 3-phosphate <=> 3-Phospho-D-glyceroyl phosphate. D-Glyceraldehyde 3-phosphate + Orthophosphate + NAD+ <=> 3-Phospho-D-glyceroyl phosphate + NADH + H+ (R01061, EC 1.2.1.12). Catalysed by glyceraldehyde 3-phosphate dehydrogenase (phosphorylating): gapdh (137191248), 137198308; glyceraldehyde-3-phosphate dehydrogenase (phosphorylating), spermatogenic: gapdhs (137191813).
7. 3-Phospho-D-glyceroyl phosphate <=> 3-Phospho-D-glycerate. ATP + 3-Phospho-D-glycerate <=> ADP + 3-Phospho-D-glyceroyl phosphate (R01512, EC 2.7.2.3). Catalysed by phosphoglycerate kinase: pgk1 (137195921).
8. 3-Phospho-D-glycerate <=> 2-Phospho-D-glycerate. 2-Phospho-D-glycerate <=> 3-Phospho-D-glycerate (R01518, EC 5.4.2.11). Catalysed by 2,3-bisphosphoglycerate-dependent phosphoglycerate mutase: pgam2 (137170397), pgam1b (137177102), 137197040; bisphosphoglycerate/phosphoglycerate mutase: bpgm (137183295).
9. 2-Phospho-D-glycerate <=> Phosphoenolpyruvate. 2-Phospho-D-glycerate <=> Phosphoenolpyruvate + H2O (R00658, EC 4.2.1.11). Catalysed by enolase 1/2/3: eno3 (137174081), eno1b (137181475), eno1a (137184374), 137191225, 137198317; enolase 4: eno4 (137196597).
10. Phosphoenolpyruvate => Pyruvate. ATP + Pyruvate <=> ADP + Phosphoenolpyruvate (R00200, EC 2.7.1.40). Catalysed by pyruvate kinase: pkmb (137183213), pkma (137185968), pklr (137191354).

[Gluconeogenesis, oxaloacetate => fructose-6P (module M00003, complete in this genome)]
1. Oxaloacetate => Phosphoenolpyruvate. GTP + Oxaloacetate <=> GDP + Phosphoenolpyruvate + CO2 (R00431, EC 4.1.1.32). Catalysed by phosphoenolpyruvate carboxykinase (GTP): pck2 (137173253), pck1 (137180993). Alternatively: ITP + Oxaloacetate <=> IDP + Phosphoenolpyruvate + CO2 (R00726, EC 4.1.1.32). Catalysed by phosphoenolpyruvate carboxykinase (GTP): pck2, pck1.
2. Phosphoenolpyruvate <=> 2-Phospho-D-glycerate. Reaction R00658 (eno3, eno1b, eno1a, 137191225, 137198317, eno4), as in step 9 of module M00001.
3. 2-Phospho-D-glycerate <=> 3-Phospho-D-glycerate. Reaction R01518 (pgam2, pgam1b, 137197040, bpgm), as in step 8 of module M00001.
4. 3-Phospho-D-glycerate <=> 3-Phospho-D-glyceroyl phosphate. Reaction R01512 (pgk1), as in step 7 of module M00001.
5. 3-Phospho-D-glyceroyl phosphate <=> D-Glyceraldehyde 3-phosphate. Reaction R01061 (gapdh, 137198308, gapdhs), as in step 6 of module M00001.
6. D-Glyceraldehyde 3-phosphate <=> Glycerone phosphate. Reaction R01015 (tpi1b, tpi1a), as in step 5 of module M00001.
7. Glycerone phosphate + D-Glyceraldehyde 3-phosphate <=> D-Fructose 1,6-bisphosphate. Reaction R01068 (aldoab, aldoca, aldob, aldocb, 137201187), as in step 4 of module M00001.
8. D-Fructose 1,6-bisphosphate => D-Fructose 6-phosphate. D-Fructose 1,6-bisphosphate + H2O <=> D-Fructose 6-phosphate + Orthophosphate (R00762, EC 3.1.3.11). Catalysed by fructose-1,6-bisphosphatase I: fbp1a (137168832), fbp2 (137168842), fbp1b (137171087).

[Pyruvate oxidation, pyruvate => acetyl-CoA (module M00307, complete in this genome)]
1. Pyruvate + Thiamin diphosphate => 2-(alpha-Hydroxyethyl)thiamine diphosphate. Pyruvate + Thiamin diphosphate <=> 2-(alpha-Hydroxyethyl)thiamine diphosphate + CO2 (R00014, EC 1.2.4.1). Catalysed by pyruvate dehydrogenase E1 component subunit alpha: pdha1b (137172921), pdha1a (137195538); pyruvate dehydrogenase E1 component subunit beta: pdhb (137181063).
2. 2-(alpha-Hydroxyethyl)thiamine diphosphate + Enzyme N6-(lipoyl)lysine <=> [Dihydrolipoyllysine-residue acetyltransferase] S-acetyldihydrolipoyllysine + Thiamin diphosphate (R03270, EC 1.2.4.1). Catalysed by pyruvate dehydrogenase E1 component subunit alpha: pdha1b, pdha1a; pyruvate dehydrogenase E1 component subunit beta: pdhb.
3. [Dihydrolipoyllysine-residue acetyltransferase] S-acetyldihydrolipoyllysine <=> Acetyl-CoA + Enzyme N6-(dihydrolipoyl)lysine. Acetyl-CoA + Enzyme N6-(dihydrolipoyl)lysine <=> CoA + [Dihydrolipoyllysine-residue acetyltransferase] S-acetyldihydrolipoyllysine (R02569, EC 2.3.1.12). Catalysed by pyruvate dehydrogenase E2 component (dihydrolipoyllysine-residue acetyltransferase): dlat (137195580).
  Alternative to steps 1-3: Pyruvate => Acetyl-CoA. Pyruvate + CoA + NAD+ <=> Acetyl-CoA + CO2 + NADH + H+ (R00209, EC 1.2.1.104). Catalysed by pyruvate dehydrogenase E1 component subunit alpha: pdha1b, pdha1a; pyruvate dehydrogenase E1 component subunit beta: pdhb; dihydrolipoyl dehydrogenase: dldh (137183621); pyruvate dehydrogenase E2 component (dihydrolipoyllysine-residue acetyltransferase): dlat.
4. Enzyme N6-(dihydrolipoyl)lysine <=> Enzyme N6-(lipoyl)lysine. Enzyme N6-(dihydrolipoyl)lysine + NAD+ <=> Enzyme N6-(lipoyl)lysine + NADH + H+ (R07618, EC 1.8.1.4). Catalysed by dihydrolipoyl dehydrogenase: dldh.

[Further reactions]
  alpha-D-Glucose <=> beta-D-Glucose (R01602, EC 5.1.3.3). Catalysed by aldose 1-epimerase: galm (137196571).
  beta-D-Glucose => beta-D-Glucose 6-phosphate. ATP + beta-D-Glucose <=> ADP + beta-D-Glucose 6-phosphate (R01600, EC 2.7.1.1, 2.7.1.2). Catalysed by hexokinase: 137180198, hkdc1, 137184214, hk2, 137196092; glucokinase: gck.
  beta-D-Glucose <=> beta-D-Glucose 6-phosphate. beta-D-Glucose + ADP <=> beta-D-Glucose 6-phosphate + AMP (R09086, EC 2.7.1.147). Catalysed by ADP-dependent glucokinase: adpgk, adpgk2.
  alpha-D-Glucose 6-phosphate => alpha-D-Glucose. alpha-D-Glucose 6-phosphate + H2O <=> alpha-D-Glucose + Orthophosphate (R01788, EC 3.1.3.9). Catalysed by glucose-6-phosphatase: 137168025, g6pc1a.2 (137172503), g6pc1a.1 (137172504), g6pc3 (137172670), 137192648.
  alpha-D-Glucose 6-phosphate <=> beta-D-Glucose 6-phosphate (R02739, EC 5.3.1.9). Catalysed by glucose-6-phosphate isomerase: gpia, gpib.
  alpha-D-Glucose 6-phosphate <=> beta-D-Fructose 6-phosphate (R02740, EC 5.3.1.9). Catalysed by glucose-6-phosphate isomerase: gpia, gpib.
  3-Phospho-D-glyceroyl phosphate <=> 2,3-Bisphospho-D-glycerate (R01662, EC 5.4.2.4). Catalysed by bisphosphoglycerate/phosphoglycerate mutase: bpgm.
  2,3-Bisphospho-D-glycerate <=> 3-Phospho-D-glycerate. 2,3-Bisphospho-D-glycerate + Protein histidine <=> 3-Phospho-D-glycerate + Protein N(tau)-phospho-L-histidine (R01516, EC 5.4.2.11). Catalysed by bisphosphoglycerate/phosphoglycerate mutase: bpgm.
  Acetate => Acetyl-CoA. ATP + Acetate + CoA <=> AMP + Diphosphate + Acetyl-CoA (R00235, EC 6.2.1.1). Catalysed by acetyl-CoA synthetase: 137169400, acss2 (137185113), acss2l (137194482), acss1 (137197515).
  Acetaldehyde <=> Acetate. Acetaldehyde + NAD+ + H2O <=> Acetate + NADH + H+ (R00710, EC 1.2.1.3). Catalysed by aldehyde dehydrogenase (NAD+): aldh16a1 (137168488), 137185612, 137185613, 137192016, aldh3a2b (137195772); aldehyde dehydrogenase family 9 member A1: aldh9a1a.1 (137188307), aldh9a1b (137193847); aldehyde dehydrogenase family 7 member A1: aldh7a1 (137187736).
  Acetaldehyde <=> Acetate. Acetaldehyde + NADP+ + H2O <=> Acetate + NADPH + H+ (R00711, EC 1.2.1.5). Catalysed by aldehyde dehydrogenase (NAD(P)+): aldh3b1 (137168588), aldh3b4 (137196636).
  (S)-Lactate <=> Pyruvate. (S)-Lactate + NAD+ <=> Pyruvate + NADH + H+ (R00703, EC 1.1.1.27). Catalysed by L-lactate dehydrogenase: ldhba (137175454), ldha (137182811), ldhbb (137183282).
  Ethanol <=> Acetaldehyde. Ethanol + NADP+ <=> Acetaldehyde + NADPH + H+ (R00746, EC 1.1.1.2). Catalysed by alcohol dehydrogenase (NADP+): akr1a1b (137188319), akr1a1a (137196109).
  Ethanol <=> Acetaldehyde. Ethanol + NAD+ <=> Acetaldehyde + NADH + H+ (R00754, EC 1.1.1.1). Catalysed by S-(hydroxymethyl)glutathione dehydrogenase / alcohol dehydrogenase: 137189800, 137199664.
  D-Glucose 1-phosphate <=> alpha-D-Glucose 6-phosphate (R00959, EC 5.4.2.2). Catalysed by phosphoglucomutase: pgm1 (137187491), 137193840; phosphoglucomutase / phosphopentomutase: pgm2 (137179709).

[Modules complete in this genome]
  Glycolysis, core module involving three-carbon compounds (M00002)
  Gluconeogenesis, oxaloacetate => fructose-6P (M00003)
  Glycolysis (Embden-Meyerhof pathway), glucose => pyruvate (M00001)
  Pyruvate oxidation, pyruvate => acetyl-CoA (M00307)
